A KEGG organism pathway
Organism: Pseudonaja textilis (eastern brown snake) (Eukaryotes > Animals > Reptiles > Squamata)
Genes are placed on KEGG's reference pathway by orthology. The organism may not use every step.

## Reactions
* OPC8-CoA => trans-2-Enoyl-OPC8-CoA. OPC8-CoA + FAD <=> trans-2-Enoyl-OPC8-CoA + FADH2 (R07888, EC 1.3.3.6). Catalysed by acyl-CoA oxidase: ACOX3 (113435887), ACOX1 (113437161).
* 3-Oxo-OPC8-CoA => OPC6-CoA. OPC6-CoA + Acetyl-CoA <=> CoA + 3-Oxo-OPC8-CoA (R07891, EC 2.3.1.16). Catalysed by acetyl-CoA acyltransferase 1: ACAA1 (113447965).
* OPC6-CoA => trans-2-Enoyl-OPC6-CoA. OPC6-CoA + FAD <=> trans-2-Enoyl-OPC6-CoA + FADH2 (R07892, EC 1.3.3.6). Catalysed by acyl-CoA oxidase: ACOX3, ACOX1.
* 3-Oxo-OPC6-CoA => OPC4-CoA. OPC4-CoA + Acetyl-CoA <=> CoA + 3-Oxo-OPC6-CoA (R07895, EC 2.3.1.16). Catalysed by acetyl-CoA acyltransferase 1: ACAA1.
* OPC4-CoA => trans-2-Enoyl-OPC4-CoA. OPC4-CoA + FAD <=> trans-2-Enoyl-OPC4-CoA + FADH2 (R07896, EC 1.3.3.6). Catalysed by acyl-CoA oxidase: ACOX3, ACOX1.
* 3-Oxo-OPC4-CoA => (+)-7-Isojasmonic acid CoA. (+)-7-Isojasmonic acid CoA + Acetyl-CoA <=> CoA + 3-Oxo-OPC4-CoA (R07899, EC 2.3.1.16). Catalysed by acetyl-CoA acyltransferase 1: ACAA1.
* (9Z,12Z,15Z)-Octadecatrienoic acid => Stearidonic acid. (9Z,12Z,15Z)-Octadecatrienoic acid + Reduced acceptor + Oxygen <=> Stearidonic acid + Acceptor + 2 H2O (R07861, EC 1.14.19.-). Catalysed by acyl-CoA 6-desaturase (Delta-6 desaturase): 113440355.
* Phosphatidylcholine => (9Z,12Z,15Z)-Octadecatrienoic acid. Phosphatidylcholine + H2O <=> 1-Acyl-sn-glycero-3-phosphocholine + (9Z,12Z,15Z)-Octadecatrienoic acid (R07859, EC 3.1.1.4). Catalysed by secretory phospholipase A2: PLA2G12A (113434790), PLA2G10 (113438879), 113441651, 113441652, PLA2G12B (113444651), 113446192, 113449729, 113449730, 113449733, PLA2G3 (113450868), PLA2G1B (113454258); phospholipase B1, membrane-associated: PLB1 (113433195); cytosolic phospholipase A2: PLA2G4A (113438047), 113438524, 113438533, 113438543, 113438555, 113438568, 113438574, 113438593, 113439154, PLA2G4F (113442223), 113442234, PLA2G4C (113451488); HRAS-like suppressor 3: 113436500, 113446599, 113454623.
* Phosphatidylcholine => (9Z,12Z,15Z)-Octadecatrienoic acid. Phosphatidylcholine + H2O <=> 2-Acyl-sn-glycero-3-phosphocholine + (9Z,12Z,15Z)-Octadecatrienoic acid (R07860, EC 3.1.1.32). Catalysed by HRAS-like suppressor 3: 113436500, 113446599, 113454623.

The pathway described above: alpha-Linolenic acid metabolism - Pseudonaja textilis (eastern brown snake)
KEGG pathway ptex00592
Class: Metabolism > Lipid metabolism
